Phospholipid metabolism in Lactobacillus pasteurii DSM 23907 = CRBIP 24.76

Class: Lipid metabolism. Proteins placed by automatic annotation (unreviewed entries).

Member: acyl phosphate:glycerol-3-phosphate acyltransferase (EC 2.3.1.275). Genes: plsY (BN53_05565, I7LBG2), plsY (BN53_02790, I7LDL5)
  an acyl phosphate + sn-glycerol 3-phosphate = a 1-acyl-sn-glycero-3-phosphate + phosphate [RHEA:34075]
Member: phosphate acyltransferase (EC 2.3.1.274). Genes: plsX (BN53_06490, I7JYP4)
  a fatty acyl-[ACP] + phosphate = an acyl phosphate + holo-[ACP] [RHEA:42292]
